Pathway: Glycolysis / Gluconeogenesis - Pelobacter propionicus
KEGG pathway ppd00010
Organism: Pelobacter propionicus (Prokaryotes > Bacteria > Thermodesulfobacteriota > Pelobacter)
Projected from a reference pathway through KEGG orthologs, so not all of it need apply to this organism.
Class: Metabolism > Carbohydrate metabolism

Glycolysis is the process of converting glucose into pyruvate and generating small amounts of ATP (energy) and NADH (reducing power). It is a central pathway that produces important precursor metabolites: six-carbon compounds of glucose-6P and fructose-6P and three-carbon compounds of glycerone-P, glyceraldehyde-3P, glycerate-3P, phosphoenolpyruvate, and pyruvate. Acetyl-CoA, another important precursor metabolite, is produced by oxidative decarboxylation of pyruvate. When the enzyme genes of this pathway are examined in completely sequenced genomes, the reaction steps of three-carbon compounds from glycerone-P to pyruvate form a conserved core module, which is found in almost all organisms and which sometimes contains operon structures in bacterial genomes. Gluconeogenesis is a synthesis pathway of glucose from noncarbohydrate precursors. It is essentially a reversal of glycolysis with minor variations of alternative paths.

## Glycolysis (Embden-Meyerhof pathway), glucose => pyruvate (module M00001, complete in this genome)
(1) alpha-D-Glucose => alpha-D-Glucose 6-phosphate. ATP + alpha-D-Glucose <=> ADP + alpha-D-Glucose 6-phosphate (R01786, EC 2.7.1.2). Catalysed by glucokinase: Ppro_0649.
(2) alpha-D-Glucose 6-phosphate <=> D-Fructose 6-phosphate (R13199, EC 5.3.1.9). Catalysed by glucose-6-phosphate isomerase: Ppro_1372.
(3) D-Fructose 6-phosphate => D-Fructose 1,6-bisphosphate. ATP + D-Fructose 6-phosphate <=> ADP + D-Fructose 1,6-bisphosphate (R00756, EC 2.7.1.11). Catalysed by 6-phosphofructokinase 1: Ppro_1644.
(4) D-Fructose 1,6-bisphosphate <=> Glycerone phosphate + D-Glyceraldehyde 3-phosphate (R01068, EC 4.1.2.13). Catalysed by fructose-bisphosphate aldolase, class II: Ppro_1853, Ppro_3305.
(5) Glycerone phosphate <=> D-Glyceraldehyde 3-phosphate. D-Glyceraldehyde 3-phosphate <=> Glycerone phosphate (R01015, EC 5.3.1.1). Catalysed by triosephosphate isomerase (TIM): Ppro_1695.
(6) D-Glyceraldehyde 3-phosphate <=> 3-Phospho-D-glyceroyl phosphate. D-Glyceraldehyde 3-phosphate + Orthophosphate + NAD+ <=> 3-Phospho-D-glyceroyl phosphate + NADH + H+ (R01061, EC 1.2.1.12). Catalysed by glyceraldehyde 3-phosphate dehydrogenase (phosphorylating): Ppro_0343, Ppro_1714.
(7) 3-Phospho-D-glyceroyl phosphate <=> 3-Phospho-D-glycerate. ATP + 3-Phospho-D-glycerate <=> ADP + 3-Phospho-D-glyceroyl phosphate (R01512, EC 2.7.2.3). Catalysed by phosphoglycerate kinase: Ppro_1694.
(8) 3-Phospho-D-glycerate <=> 2-Phospho-D-glycerate. 2-Phospho-D-glycerate <=> 3-Phospho-D-glycerate (R01518, EC 5.4.2.12). Catalysed by 2,3-bisphosphoglycerate-independent phosphoglycerate mutase: Ppro_3611; 2,3-bisphosphoglycerate-independent phosphoglycerate mutase: Ppro_0776.
(9) 2-Phospho-D-glycerate <=> Phosphoenolpyruvate. 2-Phospho-D-glycerate <=> Phosphoenolpyruvate + H2O (R00658, EC 4.2.1.11). Catalysed by enolase 1/2/3: Ppro_1654.
(10) Phosphoenolpyruvate => Pyruvate. ATP + Pyruvate <=> ADP + Phosphoenolpyruvate (R00200, EC 2.7.1.40). Catalysed by pyruvate kinase: Ppro_1852.

## Gluconeogenesis, oxaloacetate => fructose-6P (module M00003, complete in this genome)
(1) Oxaloacetate => Phosphoenolpyruvate. ATP + Oxaloacetate <=> ADP + Phosphoenolpyruvate + CO2 (R00341, EC 4.1.1.49). Catalysed by phosphoenolpyruvate carboxykinase (ATP): Ppro_3603.
(2) Phosphoenolpyruvate <=> 2-Phospho-D-glycerate. Reaction R00658 (Ppro_1654), as in step 9 of module M00001.
(3) 2-Phospho-D-glycerate <=> 3-Phospho-D-glycerate. Reaction R01518 (Ppro_3611, Ppro_0776), as in step 8 of module M00001.
(4) 3-Phospho-D-glycerate <=> 3-Phospho-D-glyceroyl phosphate. Reaction R01512 (Ppro_1694), as in step 7 of module M00001.
(5) 3-Phospho-D-glyceroyl phosphate <=> D-Glyceraldehyde 3-phosphate. Reaction R01061 (Ppro_0343, Ppro_1714), as in step 6 of module M00001.
(6) D-Glyceraldehyde 3-phosphate <=> Glycerone phosphate. Reaction R01015 (Ppro_1695), as in step 5 of module M00001.
(7) Glycerone phosphate + D-Glyceraldehyde 3-phosphate <=> D-Fructose 1,6-bisphosphate. Reaction R01068 (Ppro_1853, Ppro_3305), as in step 4 of module M00001.
(8) D-Fructose 1,6-bisphosphate => D-Fructose 6-phosphate. D-Fructose 1,6-bisphosphate + H2O <=> D-Fructose 6-phosphate + Orthophosphate (R00762, EC 3.1.3.11). Catalysed by fructose-1,6-bisphosphatase I: Ppro_1776.

## Pyruvate oxidation, pyruvate => acetyl-CoA (module M00307, complete in this genome)
(1) Pyruvate + Thiamin diphosphate => 2-(alpha-Hydroxyethyl)thiamine diphosphate. Reaction R00014. No gene is listed for this step.
(2) 2-(alpha-Hydroxyethyl)thiamine diphosphate + Enzyme N6-(lipoyl)lysine => [Dihydrolipoyllysine-residue acetyltransferase] S-acetyldihydrolipoyllysine + Thiamin diphosphate. Reaction R03270. No gene is listed for this step.
(3) [Dihydrolipoyllysine-residue acetyltransferase] S-acetyldihydrolipoyllysine <=> Acetyl-CoA + Enzyme N6-(dihydrolipoyl)lysine. Acetyl-CoA + Enzyme N6-(dihydrolipoyl)lysine <=> CoA + [Dihydrolipoyllysine-residue acetyltransferase] S-acetyldihydrolipoyllysine (R02569, EC 2.3.1.12). Catalysed by pyruvate dehydrogenase E2 component (dihydrolipoyllysine-residue acetyltransferase): Ppro_1026.
  Alternative to steps 1-3: Pyruvate => Acetyl-CoA. Pyruvate + CoA + NAD+ <=> Acetyl-CoA + CO2 + NADH + H+ (R00209, EC 1.2.1.104). Catalysed by dihydrolipoyl dehydrogenase: Ppro_1030; pyruvate dehydrogenase E2 component (dihydrolipoyllysine-residue acetyltransferase): Ppro_1026. Alternatively: 2 Reduced ferredoxin + Acetyl-CoA + CO2 + 2 H+ <=> 2 Oxidized ferredoxin + Pyruvate + CoA (R01196, EC 1.2.7.1, 1.2.7.11). Catalysed by pyruvate ferredoxin oxidoreductase alpha subunit: Ppro_0324, Ppro_0470; pyruvate ferredoxin oxidoreductase beta subunit: Ppro_0319, Ppro_0325, Ppro_0469; pyruvate ferredoxin oxidoreductase delta subunit: Ppro_0323, Ppro_0471; pyruvate ferredoxin oxidoreductase gamma subunit: Ppro_0322, Ppro_0472; 2-oxoglutarate/2-oxoacid ferredoxin oxidoreductase subunit alpha: Ppro_0549, Ppro_2325; 2-oxoglutarate/2-oxoacid ferredoxin oxidoreductase subunit beta: Ppro_0548, Ppro_2324; pyruvate-ferredoxin/flavodoxin oxidoreductase: Ppro_0298. Alternatively: Pyruvate + CoA + Oxidized flavodoxin <=> Acetyl-CoA + CO2 + Reduced flavodoxin (R10866, EC 1.2.8.1). Catalysed by pyruvate-ferredoxin/flavodoxin oxidoreductase: Ppro_0298.
(4) Enzyme N6-(dihydrolipoyl)lysine <=> Enzyme N6-(lipoyl)lysine. Enzyme N6-(dihydrolipoyl)lysine + NAD+ <=> Enzyme N6-(lipoyl)lysine + NADH + H+ (R07618, EC 1.8.1.4). Catalysed by dihydrolipoyl dehydrogenase: Ppro_1030.

## Further reactions
  beta-D-Glucose => beta-D-Glucose 6-phosphate. ATP + beta-D-Glucose <=> ADP + beta-D-Glucose 6-phosphate (R01600, EC 2.7.1.2). Catalysed by glucokinase: Ppro_0649.
  alpha-D-Glucose 6-phosphate <=> beta-D-Glucose 6-phosphate (R02739, EC 5.3.1.9). Catalysed by glucose-6-phosphate isomerase: Ppro_1372.
  alpha-D-Glucose 6-phosphate <=> beta-D-Fructose 6-phosphate (R02740, EC 5.3.1.9). Catalysed by glucose-6-phosphate isomerase: Ppro_1372.
  D-Glyceraldehyde 3-phosphate => 3-Phospho-D-glycerate. D-Glyceraldehyde 3-phosphate + NADP+ + H2O <=> 3-Phospho-D-glycerate + NADPH + H+ (R01058, EC 1.2.1.9). Catalysed by glyceraldehyde-3-phosphate dehydrogenase (NADP+): Ppro_2144.
  Pyruvate <=> Phosphoenolpyruvate. ATP + Pyruvate + H2O <=> AMP + Phosphoenolpyruvate + Orthophosphate (R00199, EC 2.7.9.2). Catalysed by pyruvate, water dikinase: Ppro_0321, Ppro_2845.
  Pyruvate <=> Phosphoenolpyruvate. ATP + Pyruvate + Orthophosphate <=> AMP + Phosphoenolpyruvate + Diphosphate (R00206, EC 2.7.9.1). Catalysed by pyruvate, orthophosphate dikinase: Ppro_0642, Ppro_3511.
  Acetaldehyde <=> Acetate. Acetaldehyde + NAD+ + H2O <=> Acetate + NADH + H+ (R00710, EC 1.2.1.3). Catalysed by aldehyde dehydrogenase (NAD+): Ppro_2352.
  Ethanol <=> Acetaldehyde. Ethanol + NAD+ <=> Acetaldehyde + NADH + H+ (R00754, EC 1.1.1.1). Catalysed by acetaldehyde dehydrogenase / alcohol dehydrogenase: Ppro_1924; alcohol dehydrogenase: Ppro_0554, Ppro_0887, Ppro_2001.

## Compounds on the reference map, across all species
Pyruvate; Acetyl-CoA; D-Glucose; Acetate; Oxaloacetate; Thiamin diphosphate; Phosphoenolpyruvate; Acetaldehyde; D-Fructose 6-phosphate; D-Glucose 1-phosphate; Glycerone phosphate; D-Glyceraldehyde 3-phosphate; (S)-Lactate; 3-Phospho-D-glycerate; beta-D-Glucose; 3-Phospho-D-glyceroyl phosphate; alpha-D-Glucose; D-Fructose 1,6-bisphosphate; Ethanol; 2-Phospho-D-glycerate; alpha-D-Glucose 6-phosphate; 2,3-Bisphospho-D-glycerate; beta-D-Glucose 6-phosphate; Salicin; 2-(alpha-Hydroxyethyl)thiamine diphosphate; Arbutin; Arbutin 6-phosphate; Salicin 6-phosphate; Enzyme N6-(lipoyl)lysine; Enzyme N6-(dihydrolipoyl)lysine; [Dihydrolipoyllysine-residue acetyltransferase] S-acetyldihydrolipoyllysine

## Modules complete in this genome
  Glycolysis, core module involving three-carbon compounds (M00002)
  Gluconeogenesis, oxaloacetate => fructose-6P (M00003)
  Glycolysis (Embden-Meyerhof pathway), glucose => pyruvate (M00001)
  Pyruvate oxidation, pyruvate => acetyl-CoA (M00307)

## Related pathways
  Citrate cycle (TCA cycle); Pentose phosphate pathway; Starch and sucrose metabolism; Pyruvate metabolism; Propanoate metabolism; Carbon fixation by Calvin cycle
